Pseudomonas fluorescens Pt14

Carbohydrate-active enzymes of this genome, by CAZy family (locus or protein name [GenBank protein]).
Taxonomy ID: 294
Lineage: cellular organisms; Bacteria; Pseudomonadati; Pseudomonadota; Gammaproteobacteria; Pseudomonadales; Pseudomonadaceae; Pseudomonas; group; Pseudomonas fluorescens
Glycoside Hydrolases (GH) in 36 proteins; GlycosylTransferases (GT) in 37 proteins; Polysaccharide Lyases (PL) in 2 proteins; Carbohydrate Esterases (CE) in 4 proteins; Auxiliary Activitys (AA) in 2 proteins; Carbohydrate-Binding Modules (CBM) in 8 proteins

GH3
  BH711_03375 [AOS72998.1]
  BH711_02670 [AOS72862.1]
GH13
  BH711_16885 [AOS75543.1]
  BH711_09480 [AOS74155.1]
  BH711_09070 [AOS74073.1]
  BH711_08915 [AOS74044.1]
  BH711_09475 [AOS74154.1]
GH15
  BH711_05155 [AOS73330.1]
GH17
  BH711_04360 [AOS73189.1]
GH17+GT2
  BH711_02050 [AOS72740.1]
GH18
  BH711_12960 [AOS74805.1]
GH19
  BH711_01745 [AOS72682.1]
GH23
  BH711_16865 [AOS75539.1]
  BH711_14615 [AOS75117.1]
  BH711_03880 [AOS73097.1]
  BH711_03305 [AOS72984.1]
GH23+CBM50+CBM50
  BH711_07055 [AOS73697.1]
GH39
  BH711_05080 [AOS73316.1]
GH50
  BH711_02360 [AOS72800.1]
GH68
  BH711_05640 [AOS73423.1]
GH73
  BH711_13905 [AOS74982.1]
GH77
  BH711_09065 [AOS74072.1]
GH102
  BH711_20095 [AOS76143.1]
GH103
  BH711_18630 [AOS75872.1]
  BH711_18595 [AOS75865.1]
GH186
  BH711_24045 [AOS77468.1]
  BH711_01855 (MdoD) [AOS72703.1]
GHnc
  BH711_05520 [AOS73400.1]
  BH711_06665 [AOS73623.1]
  BH711_23435 [AOS76782.1]
  BH711_15160 [AOS75219.1]
  BH711_18625 [AOS75871.1]
GT1
  BH711_07505 [AOS73781.1]
GT2
  BH711_24050 [AOS76899.1]
  BH711_24375 [AOS76962.1]
  BH711_00815 [AOS72505.1]
  BH711_09100 [AOS74079.1]
  BH711_22900 [AOS76678.1]
  BH711_24580 [AOS77002.1]
  BH711_08255 [AOS73922.1]
  BH711_05100 [AOS73320.1]
GT4
  BH711_03745 [AOS73070.1]
  BH711_24525 [AOS76991.1]
  BH711_05075 [AOS73315.1]
  BH711_05070 [AOS73314.1]
  BH711_05085 [AOS73317.1]
  BH711_24575 [AOS77001.1]
  BH711_03730 [AOS73067.1]
  BH711_17390 [AOS75641.1]
  BH711_16375 [AOS75445.1]
GT5
  BH711_09055 [AOS74070.1]
GT9
  BH711_24515 [AOS76989.1]
  BH711_24520 [AOS76990.1]
GT19
  BH711_02165 [AOS72761.1]
GT28
  BH711_00620 [AOS72468.1]
GT30
  BH711_24625 [AOS77011.1]
GT35
  BH711_23935 [AOS76878.1]
GT51
  BH711_25285 [AOS77471.1]
  BH711_20420 [AOS76206.1]
  BH711_24245 [AOS76936.1]
  BH711_17695 [AOS75695.1]
GT83
  BH711_12090 [AOS74644.1]
  BH711_08270 [AOS73925.1]
GT104
  BH711_04000 [AOS73119.1]
GT119
  BH711_00615 [AOS72467.1]
  BH711_18635 [AOS77438.1]
GT121
  BH711_24585 [AOS77003.1]
GTnc
  BH711_09550 [AOS74164.1]
PL5
  BH711_00785 (AlgL) [AOS72501.1]
PL7
  BH711_20025 [AOS76130.1]
CE4
  BH711_13450 [AOS74892.1]
CE4+GH153
  BH711_22895 (PgaB) [AOS76677.1]
CE9
  BH711_16825 [AOS75531.1]
CE11
  BH711_00650 [AOS72474.1]
AA10
  BH711_12965 [AOS74806.1]
AA10+CBM73
  BH711_19835 [AOS76094.1]
CBM48+GH13
  BH711_09470 [AOS74153.1]
  BH711_09080 [AOS74075.1]
  BH711_09060 [AOS74071.1]
CBM50
  BH711_24755 [AOS77037.1]
  BH711_23650 [AOS76825.1]
  BH711_02250 [AOS72778.1]